MapMan bin: Cellular respiration > oxidative phosphorylation > cytochrome c oxidase complex > accessory assembly components > metallochaperone component HCC/SCO1
Species: Chara braunii
Database: MapMan bin assignment (PLAZA 5.0)
Identifier: 2.4.5.2.9
Parent bin: Cellular respiration > oxidative phosphorylation > cytochrome c oxidase complex > accessory assembly components

Genes assigned to this bin (1):
- CBR_g800
